Organism: Xenorhabdus kozodoii. Proteins placed by automatic annotation (unreviewed entries).

Sub-pathway: 2-hydroxy-3-oxobutyl phosphate from D-ribulose 5-phosphate
Step 1 of 1: 3,4-dihydroxy-2-butanone-4-phosphate synthase (EC 4.1.99.12). Genes: ribB (Xkoz_02494, A0A2D0L8W5)
  D-ribulose 5-phosphate = (2S)-2-hydroxy-3-oxobutyl phosphate + formate + H(+) [RHEA:18457]

Sub-pathway: 5-amino-6-(D-ribitylamino)uracil from GTP
Step 1 of 4: GTP cyclohydrolase II (EC 3.5.4.25). Genes: ribA (Xkoz_01074, A0A2D0LER8)
  GTP + 4 H2O = 2,5-diamino-6-hydroxy-4-(5-phosphoribosylamino)-pyrimidine + formate + 2 phosphate + 3 H(+) [RHEA:23704]
Step 2 of 4: diaminohydroxyphosphoribosylaminopyrimidine deaminase (EC 3.5.4.26); 5-amino-6-(5-phosphoribosylamino)uracil reductase (EC 1.1.1.193). Genes: ribD (Xkoz_03382, A0A2D0L1P9)
  2,5-diamino-6-hydroxy-4-(5-phosphoribosylamino)-pyrimidine + H2O + H(+) = 5-amino-6-(5-phospho-D-ribosylamino)uracil + NH4(+) [RHEA:21868]
  5-amino-6-(5-phospho-D-ribitylamino)uracil + NADP(+) = 5-amino-6-(5-phospho-D-ribosylamino)uracil + NADPH + H(+) [RHEA:17845]

Sub-pathway: riboflavin from 2-hydroxy-3-oxobutyl phosphate and 5-amino-6-(D-ribitylamino)uracil
Step 1 of 2: 6,7-dimethyl-8-ribityllumazine synthase (EC 2.5.1.78). Genes: ribH (Xkoz_03381, A0A2D0L2E6)
  (2S)-2-hydroxy-3-oxobutyl phosphate + 5-amino-6-(D-ribitylamino)uracil = 6,7-dimethyl-8-(1-D-ribityl)lumazine + phosphate + 2 H2O + H(+) [RHEA:26152]
Step 2 of 2: riboflavin synthase (EC 2.5.1.9). Genes: Xkoz_02651 (A0A2D0L7A0), Xkoz_02412 (A0A2D0L9X0)
  2 6,7-dimethyl-8-(1-D-ribityl)lumazine + H(+) = 5-amino-6-(D-ribitylamino)uracil + riboflavin [RHEA:20772]

Pathway: riboflavin biosynthesis (cofactor biosynthesis) in Xenorhabdus kozodoii.
